Drug metabolism - other enzymes in unclassified Ruminococcus (metagenomic species pangenome msp_1271)
Subsystem of Gut microbiome atlas model msp_1271, a genome-scale metabolic model of unclassified Ruminococcus (metagenomic species pangenome msp_1271). It holds 6 reactions.
The model file names no subsystems; reactions are grouped by the subsystem or pathway that their identifiers have in BiGG, VMH, KEGG or MetaCyc, so a group may be only a fragment of its pathway.

1. 6-thioinosine 5'-monophosphate:diphosphate, EC 2.4.2.8
   PRPP + Mercaptopurine <-> PPi + 6-Thioinosine 5'-monophosphate  (cytosol)

2. 6-thioinosine 5'-monophosphate:NAD+ oxidoreductase, EC 1.1.1.205
   H2O + NAD + 6-Thioinosine 5'-monophosphate <-> NADH + H+ + 6-Thioxanthine 5'-monophosphate  (cytosol)

3. 6-methylthiopurine 5'-monophosphate ribonucleotide:diphosphate, EC 2.4.2.8
   PRPP + 6-Methylmercaptopurine -> PPi + 6-Methylthioinosine-5'-monophosphate  (cytosol)

4. 6-thioguanosine monophosphate:diphosphate, EC 2.4.2.8
   PRPP + Thioguanine <-> PPi + 6-Thioguanosine monophosphate  (cytosol)

5. 6-thioxanthine 5'-monophosphate:L-glutamine amido-ligase, EC 6.3.5.2
   PPi + AMP + L-Glutamate + H+ + 6-Thioguanosine monophosphate -> H2O + ATP + L-Glutamine + 6-Thioxanthine 5'-monophosphate  (cytosol)

6. SN38 glucuronide glucuronosohydrolase, EC 3.2.1.31
   H2O + SN-38G -> Glucuronate + SN-38  (cytosol)